# Naphthalene degradation - Paenibacillus cellulosilyticus
KEGG pathway pcel00626
Organism: Paenibacillus cellulosilyticus (Prokaryotes > Bacteria > Bacilli > Paenibacillus)
Genes are placed on KEGG's reference pathway by orthology. The organism may not use every step.
Class: Metabolism > Xenobiotics biodegradation and metabolism

## Reactions
  1-Hydroxymethylnaphthalene => 1-Naphthaldehyde. 1-Hydroxymethylnaphthalene + NAD+ <=> 1-Naphthaldehyde + NADH + H+ (R06917, EC 1.1.1.1). Catalysed by alcohol dehydrogenase: HUB94_26025, HUB94_09585; S-(hydroxymethyl)glutathione dehydrogenase / alcohol dehydrogenase: HUB94_21000; acetaldehyde dehydrogenase / alcohol dehydrogenase: adhE (HUB94_05755).
  (2-Naphthyl)methanol => 2-Naphthaldehyde. (2-Naphthyl)methanol + NAD+ <=> 2-Naphthaldehyde + NADH + H+ (R06927, EC 1.1.1.1). Catalysed by alcohol dehydrogenase: HUB94_26025, HUB94_09585; S-(hydroxymethyl)glutathione dehydrogenase / alcohol dehydrogenase: HUB94_21000; acetaldehyde dehydrogenase / alcohol dehydrogenase: adhE.
